# Mycolic acid biosynthesis - Kocuria rhizophila
KEGG pathway krh00074
Organism: Kocuria rhizophila (Prokaryotes > Bacteria > Actinomycetota > Kocuria)
Projected from a reference pathway through KEGG orthologs, so not all of it need apply to this organism.
Class: Metabolism > Lipid metabolism

## Reactions
Acetyl-CoA => Malonyl-CoA. ATP + Acetyl-CoA + HCO3- <=> ADP + Orthophosphate + Malonyl-CoA (R00742, EC 6.4.1.2). Catalysed by acetyl-CoA/propionyl-CoA/long-chain acyl-CoA carboxylase, biotin carboxylase, biotin carboxyl carrier protein: accA (KRH_16980), accA (KRH_21140).
Malonyl-CoA + Acyl-carrier protein => Malonyl-[acyl-carrier protein]. Malonyl-CoA + Acyl-carrier protein <=> CoA + Malonyl-[acyl-carrier protein] (R01626, EC 2.3.1.39). Catalysed by [acyl-carrier-protein] S-malonyltransferase: fabD (KRH_10790).
Very-long-chain acyl-CoA => Very-long-chain alpha-carboxyacyl-CoA. ATP + Very-long-chain acyl-CoA + HCO3- <=> ADP + Orthophosphate + Very-long-chain alpha-carboxyacyl-CoA (R13256, EC 6.4.1.-). Catalysed by acetyl-CoA/propionyl-CoA/long-chain acyl-CoA carboxylase, biotin carboxylase, biotin carboxyl carrier protein: accA; propionyl-CoA/long-chain acyl-CoA carboxylase carboxyl transferase subunit: pccB (KRH_16840).
Apo-[acyl-carrier protein] => Acyl-carrier protein. CoA + Apo-[acyl-carrier protein] <=> Adenosine 3',5'-bisphosphate + Acyl-carrier protein (R01625, EC 2.7.8.7). Catalysed by holo-[acyl-carrier protein] synthase: acpS (KRH_06530), acpS (KRH_20420).

## Other genes on the map
acpM (KRH_10770): acyl carrier protein [K02078]
